UDP-N-acetyl-alpha-D-glucosamine biosynthesis in Ciceribacter lividus

Class: Nucleotide-sugar biosynthesis. Proteins placed by automatic annotation (unreviewed entries).

Sub-pathway: UDP-N-acetyl-alpha-D-glucosamine from N-acetyl-alpha-D-glucosamine 1-phosphate
Step 1 of 1: UDP-N-acetylglucosamine diphosphorylase (EC 2.7.7.23); glucosamine-1-phosphate N-acetyltransferase (EC 2.3.1.157). Genes: glmU (DFR48_105289, A0A6I7HMI9)
  N-acetyl-alpha-D-glucosamine 1-phosphate + UTP + H(+) = UDP-N-acetyl-alpha-D-glucosamine + diphosphate [RHEA:13509]
  alpha-D-glucosamine 1-phosphate + acetyl-CoA = N-acetyl-alpha-D-glucosamine 1-phosphate + CoA + H(+) [RHEA:13725]
